Organism: Gossypium hirsutum
Source: MapMan bin assignment (PLAZA 5.0)

Activity (47):
Gohir.D09G113533, Gohir.D05G189600, Gohir.D09G166000, Gohir.A12G059500, Gohir.A02G106700, Gohir.D04G160800, Gohir.D10G141200, Gohir.D04G048900, Gohir.D03G026600, Gohir.A03G184900, Gohir.D07G083300, Gohir.D12G059900, Gohir.D09G014900, Gohir.D05G189500, Gohir.A02G060300, Gohir.D06G007100, Gohir.A09G016300, Gohir.A11G218300, Gohir.A06G004200, Gohir.A04G119100, Gohir.A05G207500, Gohir.D05G276800, Gohir.A07G218200, Gohir.D05G265000, Gohir.A06G004300,
Gohir.D05G276900, Gohir.D02G206400, Gohir.D05G210900, Gohir.D07G225300, Gohir.D02G065800, Gohir.A09G116500, Gohir.D06G000100, Gohir.D11G205300, Gohir.A07G078350, Gohir.A10G125100, Gohir.A06G022500, Gohir.A05G274600, Gohir.D09G024000, Gohir.A09G024700, Gohir.A05G366100, Gohir.D06G019750, Gohir.A07G122100, Gohir.A05G186600, Gohir.D07G126200, Gohir.D03G070200, Gohir.A05G262700, Gohir.A09G170300

Activity (27):
Gohir.D01G070000, Gohir.A04G031920, Gohir.A01G082600, Gohir.A04G031760, Gohir.A04G032100, Gohir.D01G069400, Gohir.A05G172300, Gohir.D05G175500, Gohir.A05G172400, Gohir.D05G372800, Gohir.D05G352700, Gohir.D13G213600, Gohir.D05G175400, Gohir.A05G172151, Gohir.A04G032000, Gohir.A04G013400, Gohir.A01G082700, Gohir.D01G069200, Gohir.D05G352500, Gohir.A13G209200, Gohir.A05G172200, Gohir.D01G069500, Gohir.D05G175300, Gohir.A01G083500, Gohir.D05G175200,
Gohir.D05G352600, Gohir.A01G082800

Activity (59):
Gohir.A01G016200, Gohir.A02G061600, Gohir.A02G128600, Gohir.A02G148201, Gohir.A03G023400, Gohir.A03G182800, Gohir.A05G015700, Gohir.A05G030900, Gohir.A05G123000, Gohir.A05G136000, Gohir.A05G213600, Gohir.A05G272100, Gohir.A06G027400, Gohir.A06G073566, Gohir.A06G083500, Gohir.A07G019300, Gohir.A07G150300, Gohir.A07G159700, Gohir.A07G197033, Gohir.A09G218800, Gohir.A10G042000, Gohir.A10G057900, Gohir.A10G074000, Gohir.A10G118700, Gohir.A11G008300,
Gohir.A11G049400, Gohir.A11G141800, Gohir.A11G203600, Gohir.A11G210800, Gohir.A12G081600, Gohir.D01G016200, Gohir.D02G067200, Gohir.D02G204400, Gohir.D03G032250, Gohir.D03G039300, Gohir.D03G145200, Gohir.D05G016800, Gohir.D05G032300, Gohir.D05G123900, Gohir.D05G138000, Gohir.D05G217000, Gohir.D05G274300, Gohir.D06G024800, Gohir.D06G082800, Gohir.D07G019100, Gohir.D07G156600, Gohir.D07G166700, Gohir.D07G203400, Gohir.D09G221100, Gohir.D10G042900,
Gohir.D10G059700, Gohir.D10G075800, Gohir.D10G151500, Gohir.D11G007500, Gohir.D11G052900, Gohir.D11G148100, Gohir.D11G212300, Gohir.D11G220000, Gohir.D12G078200

Activity (196):
Gohir.D11G164700, Gohir.A11G246000, Gohir.A10G153100, Gohir.A05G111300, Gohir.D12G069800, Gohir.D03G130900, Gohir.D11G277700, Gohir.D10G096600, Gohir.A07G161920, Gohir.D07G165666, Gohir.D07G233700, Gohir.D11G203800, Gohir.D12G050000, Gohir.D07G165630, Gohir.A08G043000, Gohir.D10G137500, Gohir.A13G032400, Gohir.A04G027601, Gohir.A07G181800, Gohir.A07G161930, Gohir.D12G257000, Gohir.1Z049377, Gohir.D04G060466, Gohir.A09G213666, Gohir.A07G079425,
Gohir.A07G182233, Gohir.D10G236000, Gohir.A07G226500, Gohir.D11G254300, Gohir.D13G021100, Gohir.D12G071600, Gohir.1Z049477, Gohir.A11G243566, Gohir.A12G051700, Gohir.D03G156400, Gohir.A13G200900, Gohir.D07G165657, Gohir.A06G128800, Gohir.D04G142100, Gohir.A11G267800, Gohir.A11G115300, Gohir.D11G109800, Gohir.A07G155700, Gohir.D11G253900, Gohir.A07G182333, Gohir.D01G054800, Gohir.D06G017900, Gohir.D11G253300, Gohir.D02G218300, Gohir.A13G075700,
Gohir.D08G052800, Gohir.D07G165600, Gohir.D07G165300, Gohir.A11G241350, Gohir.A05G083150, Gohir.D11G256200, Gohir.A13G020500, Gohir.A07G182200, Gohir.A11G243700, Gohir.D13G084600, Gohir.A05G380950, Gohir.D02G106200, Gohir.A10G213500, Gohir.A11G219800, Gohir.A11G244150, Gohir.A11G219700, Gohir.D05G360600, Gohir.A05G352400, Gohir.D10G222600, Gohir.A10G129100, Gohir.D07G165618, Gohir.A11G190500, Gohir.A03G156900, Gohir.D06G210200, Gohir.D10G170300,
Gohir.A11G219500, Gohir.A13G104100, Gohir.D07G165615, Gohir.A11G219633, Gohir.D07G165603, Gohir.D06G132900, Gohir.A11G243800, Gohir.A03G037500, Gohir.A07G180400, Gohir.A10G128400, Gohir.A07G095000, Gohir.D07G168000, Gohir.D07G165612, Gohir.D11G253400, Gohir.1Z049677, Gohir.D11G164800, Gohir.D11G165200, Gohir.D05G086150, Gohir.A06G210700, Gohir.D07G188800, Gohir.A07G079475, Gohir.D11G254000, Gohir.A12G073900, Gohir.A01G032800, Gohir.A11G157500,
Gohir.D07G165200, Gohir.D07G165606, Gohir.A07G161915, Gohir.D08G010000, Gohir.A11G244000, Gohir.A11G243600, Gohir.A02G107107, Gohir.D02G180100, Gohir.D07G084733, Gohir.D11G204100, Gohir.A01G067500, Gohir.A07G070600, Gohir.D07G187200, Gohir.A06G210900, Gohir.D02G022100, Gohir.D07G165609, Gohir.A10G163900, Gohir.D07G188500, Gohir.A02G018700, Gohir.D09G200900, Gohir.D11G204000, Gohir.A07G161925, Gohir.A06G210800, Gohir.D11G253825, Gohir.D04G034500,
Gohir.A11G192920, Gohir.A10G091700, Gohir.D13G030600, Gohir.D07G075100, Gohir.D07G165624, Gohir.D01G023481, Gohir.D07G165150, Gohir.A06G019500, Gohir.D08G225600, Gohir.A02G049200, Gohir.A11G158900, Gohir.A02G054500, Gohir.A11G243900, Gohir.1Z049577, Gohir.D12G077404, Gohir.A11G241300, Gohir.D11G120300, Gohir.D11G253500, Gohir.D11G254350, Gohir.D08G138501, Gohir.D07G165636, Gohir.D13G206600, Gohir.D05G111700, Gohir.A07G183450, Gohir.D13G084700,
Gohir.D07G188900, Gohir.D03G025800, Gohir.D07G099300, Gohir.A11G243533, Gohir.D13G132200, Gohir.D11G109701, Gohir.D02G059500, Gohir.D07G165621, Gohir.D10G113100, Gohir.A08G000133, Gohir.D07G165645, Gohir.D06G210300, Gohir.D06G132700, Gohir.A12G179300, Gohir.D07G165651, Gohir.D13G113200, Gohir.D07G165642, Gohir.D07G165672, Gohir.A11G244100, Gohir.A12G255600, Gohir.D07G165663, Gohir.D10G137100, Gohir.D12G077402, Gohir.A03G086900, Gohir.D09G215200,
Gohir.A12G071800, Gohir.A03G196900, Gohir.A08G117550, Gohir.A09G207300, Gohir.A12G074000, Gohir.D07G165633, Gohir.D07G165627, Gohir.A07G183500, Gohir.A06G128900, Gohir.D13G107400, Gohir.D02G054300, Gohir.A12G235600, Gohir.A03G013100, Gohir.D07G190200, Gohir.D11G254200, Gohir.D07G165648, Gohir.D11G199700, Gohir.A08G208700, Gohir.A04G102900, Gohir.A02G154800, Gohir.A13G129000

Activity (6):
Gohir.A10G082928, Gohir.D05G272700, Gohir.A05G144200, Gohir.A05G270700, Gohir.D05G146600, Gohir.D10G105500

MapMan bin: Phytohormone action > signalling peptides > CRP (cysteine-rich-peptide) category
Identifier: 11.10.2
Parent bin: Phytohormone action > signalling peptides
Child terms with annotated genes: Phytohormone action > signalling peptides > CRP (cysteine-rich-peptide) category > GASA/GAST-peptide activity (47); Phytohormone action > signalling peptides > CRP (cysteine-rich-peptide) category > STIG1-peptide activity (27); Phytohormone action > signalling peptides > CRP (cysteine-rich-peptide) category > EPF/EPFL-peptide activity (59); Phytohormone action > signalling peptides > CRP (cysteine-rich-peptide) category > RALF/RALFL-peptide activity (196); Phytohormone action > signalling peptides > CRP (cysteine-rich-peptide) category > EC1-peptide activity (6)
